# Solute transport > carrier-mediated transport > OPT family

Organism: Gossypium hirsutum
Source: MapMan bin assignment (PLAZA 5.0)

Solute transport > carrier-mediated transport > OPT family > iron chelator transporter (YSL) (14):
- Gohir.A02G098000
- Gohir.A03G051300
- Gohir.A05G392200
- Gohir.A08G225200
- Gohir.A09G186300
- Gohir.A10G071400
- Gohir.A13G059700
- Gohir.D03G085600
- Gohir.D03G116400
- Gohir.D04G024900
- Gohir.D08G245600
- Gohir.D09G181200
- Gohir.D10G079600
- Gohir.D13G062300

Solute transport > carrier-mediated transport > OPT family > oligopeptide transporter (OPT) (18):
Gohir.A03G178700 Gohir.A05G217200 Gohir.A05G217400 Gohir.A05G217666 Gohir.A06G156900 Gohir.A06G203400 Gohir.A08G081400 Gohir.A11G015700 Gohir.A11G042300 Gohir.D02G202400 Gohir.D05G220000 Gohir.D05G220100 Gohir.D05G220200 Gohir.D06G163200 Gohir.D06G218300 Gohir.D08G123500 Gohir.D11G015700 Gohir.D11G045800

Identifier: 24.2.10
Parent bin: Solute transport > carrier-mediated transport
Child terms with annotated genes: Solute transport > carrier-mediated transport > OPT family > iron chelator transporter (YSL) (14); Solute transport > carrier-mediated transport > OPT family > oligopeptide transporter (OPT) (18)
